Mitochondrial fatty acid beta-oxidation in Spheniscus mendiculus

Class: Lipid metabolism. Proteins placed by automatic annotation (unreviewed entries).

Member: long-chain-acyl-CoA dehydrogenase (EC 1.3.8.8). Genes: ACADL (FQV24_0009923, A0A8J4I4Y8)
  hexanoyl-CoA + oxidized [electron-transfer flavoprotein] + H(+) = (2E)-hexenoyl-CoA + reduced [electron-transfer flavoprotein] [RHEA:43464]
  oxidized [electron-transfer flavoprotein] + hexadecanoyl-CoA + H(+) = (2E)-hexadecenoyl-CoA + reduced [electron-transfer flavoprotein] [RHEA:43448]
  tetradecanoyl-CoA + oxidized [electron-transfer flavoprotein] + H(+) = (2E)-tetradecenoyl-CoA + reduced [electron-transfer flavoprotein] [RHEA:47316]
  dodecanoyl-CoA + oxidized [electron-transfer flavoprotein] + H(+) = (2E)-dodecenoyl-CoA + reduced [electron-transfer flavoprotein] [RHEA:47296]
  decanoyl-CoA + oxidized [electron-transfer flavoprotein] + H(+) = (2E)-decenoyl-CoA + reduced [electron-transfer flavoprotein] [RHEA:48176]
  octanoyl-CoA + oxidized [electron-transfer flavoprotein] + H(+) = (2E)-octenoyl-CoA + reduced [electron-transfer flavoprotein] [RHEA:48180]
  oxidized [electron-transfer flavoprotein] + (9Z)-octadecenoyl-CoA + H(+) = (2E,9Z)-octadecadienoyl-CoA + reduced [electron-transfer flavoprotein] [RHEA:47300]
  eicosanoyl-CoA + oxidized [electron-transfer flavoprotein] + H(+) = (2E)-eicosenoyl-CoA + reduced [electron-transfer flavoprotein] [RHEA:47236]
  octadecanoyl-CoA + oxidized [electron-transfer flavoprotein] + H(+) = (2E)-octadecenoyl-CoA + reduced [electron-transfer flavoprotein] [RHEA:47240]
  a long-chain 2,3-saturated fatty acyl-CoA + oxidized [electron-transfer flavoprotein] + H(+) = a long-chain (2E)-enoyl-CoA + reduced [electron-transfer flavoprotein] [RHEA:17721]
  (5Z)-tetradecenoyl-CoA + oxidized [electron-transfer flavoprotein] + H(+) = (2E,5Z)-tetradecadienoyl-CoA + reduced [electron-transfer flavoprotein] [RHEA:47448]
  docosanoyl-CoA + oxidized [electron-transfer flavoprotein] + H(+) = (2E)-docosenoyl-CoA + reduced [electron-transfer flavoprotein] [RHEA:47228]
  tetracosanoyl-CoA + oxidized [electron-transfer flavoprotein] + H(+) = (2E)-tetracosenoyl-CoA + reduced [electron-transfer flavoprotein] [RHEA:47232]
Member: medium-chain acyl-CoA dehydrogenase (EC 1.3.8.7). Genes: ACADM_1 (FQV24_0002139, A0A8J4INA7)
  hexanoyl-CoA + oxidized [electron-transfer flavoprotein] + H(+) = (2E)-hexenoyl-CoA + reduced [electron-transfer flavoprotein] [RHEA:43464]
  tetradecanoyl-CoA + oxidized [electron-transfer flavoprotein] + H(+) = (2E)-tetradecenoyl-CoA + reduced [electron-transfer flavoprotein] [RHEA:47316]
  oxidized [electron-transfer flavoprotein] + hexadecanoyl-CoA + H(+) = (2E)-hexadecenoyl-CoA + reduced [electron-transfer flavoprotein] [RHEA:43448]
  dodecanoyl-CoA + oxidized [electron-transfer flavoprotein] + H(+) = (2E)-dodecenoyl-CoA + reduced [electron-transfer flavoprotein] [RHEA:47296]
  a medium-chain 2,3-saturated fatty acyl-CoA + oxidized [electron-transfer flavoprotein] + H(+) = a medium-chain (2E)-enoyl-CoA + reduced [electron-transfer flavoprotein] [RHEA:14477]
  pentanoyl-CoA + oxidized [electron-transfer flavoprotein] + H(+) = (2E)-pentenoyl-CoA + reduced [electron-transfer flavoprotein] [RHEA:43456]
  decanoyl-CoA + oxidized [electron-transfer flavoprotein] + H(+) = (2E)-decenoyl-CoA + reduced [electron-transfer flavoprotein] [RHEA:48176]
  octanoyl-CoA + oxidized [electron-transfer flavoprotein] + H(+) = (2E)-octenoyl-CoA + reduced [electron-transfer flavoprotein] [RHEA:48180]
